MapMan bin: Vesicle trafficking > post-Golgi trafficking > vesicle tethering > TRAPP-II complex-specific components > component TRS120/VAN4
Species: Allium sativum
Database: MapMan bin assignment (PLAZA 5.0)
Identifier: 22.3.4.6.1
Parent bin: Vesicle trafficking > post-Golgi trafficking > vesicle tethering > TRAPP-II complex-specific components

Genes assigned to this bin (1):
- Asa0G05493
